A KEGG organism pathway
Organism: Novosphingobium decolorationis (Prokaryotes > Bacteria > Alphaproteobacteria > Novosphingobium)
The steps and any description are KEGG's general ones. This genome's genes are matched to them by orthology.
Only part of this genome's gene assignments is listed here.

[Reaction sequence 1]
(1) L-Aspartate => 4-Phospho-L-aspartate. ATP + L-Aspartate <=> ADP + 4-Phospho-L-aspartate (R00480, EC 2.7.2.4). Catalysed by aspartate kinase: HT578_18635.
(2) 4-Phospho-L-aspartate => L-Aspartate 4-semialdehyde. L-Aspartate 4-semialdehyde + Orthophosphate + NADP+ <=> 4-Phospho-L-aspartate + NADPH + H+ (R02291, EC 1.2.1.11). Catalysed by aspartate-semialdehyde dehydrogenase: HT578_20530.
(3) L-Aspartate 4-semialdehyde <=> L-Homoserine. L-Homoserine + NAD+ <=> L-Aspartate 4-semialdehyde + NADH + H+ (R01773, EC 1.1.1.3). Catalysed by homoserine dehydrogenase: HT578_06965, HT578_15515. Alternatively: L-Homoserine + NADP+ <=> L-Aspartate 4-semialdehyde + NADPH + H+ (R01775, EC 1.1.1.3). Catalysed by homoserine dehydrogenase: HT578_06965, HT578_15515.
(4) L-Homoserine => O-Phospho-L-homoserine. ATP + L-Homoserine <=> ADP + O-Phospho-L-homoserine (R01771, EC 2.7.1.39). Catalysed by homoserine kinase type II: thrB (HT578_06180).
(5) O-Phospho-L-homoserine => L-Threonine. O-Phospho-L-homoserine + H2O <=> L-Threonine + Orthophosphate (R01466, EC 4.2.3.1). Catalysed by threonine synthase: HT578_11790.

[Reaction sequence 2]
(1) 3-Phospho-D-glycerate <=> 3-Phosphonooxypyruvate. 3-Phospho-D-glycerate + NAD+ <=> 3-Phosphonooxypyruvate + NADH + H+ (R01513, EC 1.1.1.95). Catalysed by D-3-phosphoglycerate dehydrogenase / 2-oxoglutarate reductase: HT578_05065.
(2) 3-Phosphonooxypyruvate <=> O-Phospho-L-serine. O-Phospho-L-serine + 2-Oxoglutarate <=> 3-Phosphonooxypyruvate + L-Glutamate (R04173, EC 2.6.1.52). Catalysed by phosphoserine aminotransferase: HT578_05070.
(3) O-Phospho-L-serine => L-Serine. O-Phospho-L-serine + H2O <=> L-Serine + Orthophosphate (R00582, EC 3.1.3.3). Catalysed by phosphoserine phosphatase: serB (HT578_01015).

[Reaction sequence 3]
(1) Choline => Betaine aldehyde. Choline + Acceptor <=> Betaine aldehyde + Reduced acceptor (R01025, EC 1.1.99.1). Catalysed by choline dehydrogenase: betA (HT578_14865).
(2) Betaine aldehyde => Betaine. Betaine aldehyde + NAD+ + H2O <=> Betaine + NADH + 2 H+ (R02565, EC 1.2.1.8). Catalysed by betaine-aldehyde dehydrogenase: HT578_07655, betB (HT578_14870). Alternatively: Betaine aldehyde + NADP+ + H2O <=> Betaine + NADPH + 2 H+ (R02566, EC 1.2.1.8). Catalysed by betaine-aldehyde dehydrogenase: HT578_07655, betB.

[Reaction sequence 4]
(1) Glycine + Lipoylprotein <=> [Protein]-S8-aminomethyldihydrolipoyllysine + CO2 (R03425, EC 1.4.4.2). Catalysed by glycine cleavage system P protein (glycine dehydrogenase) subunit 1: gcvPA (HT578_03265); glycine cleavage system P protein (glycine dehydrogenase) subunit 2: gcvPB (HT578_03260).
(2) [Protein]-S8-aminomethyldihydrolipoyllysine + Tetrahydrofolate <=> Dihydrolipoylprotein + 5,10-Methylenetetrahydrofolate + Ammonia (R04125, EC 2.1.2.10). Catalysed by glycine cleavage system T protein (aminomethyltransferase): gcvT (HT578_03275).
(3) Dihydrolipoylprotein => Lipoylprotein. Dihydrolipoylprotein + NAD+ <=> Lipoylprotein + NADH + H+ (R03815, EC 1.8.1.4). Catalysed by dihydrolipoyl dehydrogenase: lpdA (HT578_01630), HT578_14770, lpdA (HT578_19425).
(4) From the substrate of step 2: Glycine + Tetrahydrofolate => Ammonia + 5,10-Methylenetetrahydrofolate. Glycine + Tetrahydrofolate + NAD+ <=> 5,10-Methylenetetrahydrofolate + Ammonia + CO2 + NADH + H+ (R01221, EC 1.4.1.27). Catalysed by glycine cleavage system P protein (glycine dehydrogenase) subunit 1: gcvPA; glycine cleavage system P protein (glycine dehydrogenase) subunit 2: gcvPB; dihydrolipoyl dehydrogenase: lpdA, HT578_14770; glycine cleavage system T protein (aminomethyltransferase): gcvT; glycine cleavage system H protein: gcvH (HT578_03270).

[Further reactions]
  Glycine <=> L-Serine. 5,10-Methylenetetrahydrofolate + Glycine + H2O <=> Tetrahydrofolate + L-Serine (R00945, EC 2.1.2.1). Catalysed by glycine hydroxymethyltransferase: HT578_01130.
  L-Serine => Pyruvate. L-Serine <=> Pyruvate + Ammonia (R00220, EC 4.3.1.19). Catalysed by threonine dehydratase: HT578_04455, HT578_11425.
  L-Threonine <=> Glycine. L-Threonine <=> Glycine + Acetaldehyde (R00751, EC 4.1.2.48). Catalysed by threonine aldolase: HT578_15285.
  Glycine => 5-Aminolevulinate. Succinyl-CoA + Glycine <=> 5-Aminolevulinate + CoA + CO2 (R00830, EC 2.3.1.37). Catalysed by 5-aminolevulinate synthase: hemA (HT578_04415).
  Glycine <=> L-Allothreonine. L-Allothreonine <=> Glycine + Acetaldehyde (R06171, EC 4.1.2.48). Catalysed by threonine aldolase: HT578_15285.
  L-Threonine => 2-Oxobutanoate. L-Threonine <=> 2-Oxobutanoate + Ammonia (R00996, EC 4.3.1.19). Catalysed by threonine dehydratase: HT578_04455, HT578_11425.
  L-Serine => Phosphatidylserine. CDP-diacylglycerol + L-Serine <=> CMP + Phosphatidylserine (R01800, EC 2.7.8.8). Catalysed by CDP-diacylglycerol---serine O-phosphatidyltransferase: pssA (HT578_21365).
  L-Serine => L-Tryptophan. L-Serine + Indoleglycerol phosphate <=> L-Tryptophan + D-Glyceraldehyde 3-phosphate + H2O (R02722, EC 4.2.1.20). Catalysed by tryptophan synthase alpha chain: HT578_21160; tryptophan synthase beta chain: trpB (HT578_21170).
  D-Glycerate <=> Hydroxypyruvate. D-Glycerate + NAD+ <=> Hydroxypyruvate + NADH + H+ (R01388, EC 1.1.1.81). Catalysed by glyoxylate/hydroxypyruvate reductase: HT578_17790.
  D-Glycerate <=> Hydroxypyruvate. D-Glycerate + NADP+ <=> Hydroxypyruvate + NADPH + H+ (R01392, EC 1.1.1.79, 1.1.1.81). Catalysed by glyoxylate/hydroxypyruvate reductase: HT578_17790.
  D-Glycerate => 2-Phospho-D-glycerate. D-Glycerate + ATP <=> 2-Phospho-D-glycerate + ADP (R08572, EC 2.7.1.165). Catalysed by glycerate 2-kinase: HT578_09015.
  2-Phospho-D-glycerate <=> 3-Phospho-D-glycerate (R01518, EC 5.4.2.11). Catalysed by 2,3-bisphosphoglycerate-dependent phosphoglycerate mutase: gpmA (HT578_12440).

Name of this pathway: Glycine, serine and threonine metabolism - Novosphingobium decolorationis
KEGG pathway ndr00260
Class: Metabolism > Amino acid metabolism

[Modules complete in this genome]
  Serine biosynthesis, glycerate-3P => serine (M00020)
  Threonine biosynthesis, aspartate => homoserine => threonine (M00018)
  Betaine biosynthesis, choline => betaine (M00555)
  Glycine cleavage system (M00621)
